A KEGG organism pathway
Organism: Huiozyma naganishii (Eukaryotes > Fungi > Ascomycetes > Saccharomycetes)
Genes are placed on KEGG's reference pathway by orthology. The organism may not use every step.

## Reaction sequence 1
1. Choline => Choline phosphate. ATP + Choline <=> ADP + Choline phosphate (R01021, EC 2.7.1.32). Catalysed by choline kinase: KNAG0G02490 (KNAG_0G02490).
2. Choline phosphate => CDP-choline. CTP + Choline phosphate <=> Diphosphate + CDP-choline (R01890, EC 2.7.7.15). Catalysed by choline-phosphate cytidylyltransferase: KNAG0M01320 (KNAG_0M01320).
3. CDP-choline => Phosphatidylcholine. CDP-choline + 1,2-Diacyl-sn-glycerol <=> CMP + Phosphatidylcholine (R01321, EC 2.7.8.2). Catalysed by diacylglycerol cholinephosphotransferase: KNAG0I02230 (KNAG_0I02230).

## Reaction sequence 2
1. Phosphatidylethanolamine => Phosphatidyl-N-methylethanolamine. S-Adenosyl-L-methionine + Phosphatidylethanolamine <=> S-Adenosyl-L-homocysteine + Phosphatidyl-N-methylethanolamine (R02056, EC 2.1.1.17). Catalysed by phosphatidylethanolamine/phosphatidyl-N-methylethanolamine N-methyltransferase: KNAG0B00140 (KNAG_0B00140); phosphatidylethanolamine N-methyltransferase: KNAG0J02690 (KNAG_0J02690).
2. Phosphatidyl-N-methylethanolamine => Phosphatidyl-N-dimethylethanolamine. S-Adenosyl-L-methionine + Phosphatidyl-N-methylethanolamine <=> S-Adenosyl-L-homocysteine + Phosphatidyl-N-dimethylethanolamine (R03424, EC 2.1.1.71). Catalysed by phosphatidylethanolamine/phosphatidyl-N-methylethanolamine N-methyltransferase: KNAG0B00140.
3. Phosphatidyl-N-dimethylethanolamine => Phosphatidylcholine. S-Adenosyl-L-methionine + Phosphatidyl-N-dimethylethanolamine <=> S-Adenosyl-L-homocysteine + Phosphatidylcholine (R01320, EC 2.1.1.71). Catalysed by phosphatidylethanolamine/phosphatidyl-N-methylethanolamine N-methyltransferase: KNAG0B00140.

## Reaction sequence 3
1. Ethanolamine => Ethanolamine phosphate. ATP + Ethanolamine <=> ADP + Ethanolamine phosphate (R01468, EC 2.7.1.82). Catalysed by ethanolamine kinase: KNAG0A05150 (KNAG_0A05150).
2. Ethanolamine phosphate => CDP-ethanolamine. CTP + Ethanolamine phosphate <=> Diphosphate + CDP-ethanolamine (R02038, EC 2.7.7.14). Catalysed by ethanolamine-phosphate cytidylyltransferase: KNAG0D03350 (KNAG_0D03350).
3. CDP-ethanolamine => Phosphatidylethanolamine. CDP-ethanolamine + 1,2-Diacyl-sn-glycerol <=> CMP + Phosphatidylethanolamine (R02057, EC 2.7.8.1). Catalysed by ethanolaminephosphotransferase: KNAG0H03580 (KNAG_0H03580).

## Reaction sequence 4
1. Phosphatidate => CDP-diacylglycerol. CTP + Phosphatidate <=> Diphosphate + CDP-diacylglycerol (R01799, EC 2.7.7.41). Catalysed by phosphatidate cytidylyltransferase: KNAG0H01470 (KNAG_0H01470).
2. CDP-diacylglycerol => Phosphatidylserine. CDP-diacylglycerol + L-Serine <=> CMP + Phosphatidylserine (R01800, EC 2.7.8.8). Catalysed by CDP-diacylglycerol---serine O-phosphatidyltransferase: KNAG0B00640 (KNAG_0B00640), KNAG0E01580 (KNAG_0E01580).
3. Phosphatidylserine => Phosphatidylethanolamine. Phosphatidylserine <=> Phosphatidylethanolamine + CO2 (R02055, EC 4.1.1.65). Catalysed by phosphatidylserine decarboxylase: KNAG0E03670 (KNAG_0E03670), KNAG0F01350 (KNAG_0F01350).

## Further reactions
Phosphatidylcholine => Phosphatidate. Phosphatidylcholine + H2O <=> Phosphatidate + Choline (R01310, EC 3.1.4.4). Catalysed by phospholipase D1/2: KNAG0C01450 (KNAG_0C01450).
Phosphatidate => 1,2-Diacyl-sn-glycerol. Phosphatidate + H2O <=> 1,2-Diacyl-sn-glycerol + Orthophosphate (R02239, EC 3.1.3.4). Catalysed by phosphatidate phosphatase LPIN: KNAG0I00810 (KNAG_0I00810); diacylglycerol diphosphate phosphatase / phosphatidate phosphatase: KNAG0F03400 (KNAG_0F03400).
1,2-Diacyl-sn-glycerol => Phosphatidate. CTP + 1,2-Diacyl-sn-glycerol <=> CDP + Phosphatidate (R09944, EC 2.7.1.174). Catalysed by diacylglycerol kinase (CTP): KNAG0G03200 (KNAG_0G03200).
Phosphatidylcholine => 1-Acyl-sn-glycero-3-phosphocholine. Phosphatidylcholine + H2O <=> 1-Acyl-sn-glycero-3-phosphocholine + Fatty acid (R01315, EC 3.1.1.4). Catalysed by TAG lipase / steryl ester hydrolase / phospholipase A2 / LPA acyltransferase: KNAG0C06530 (KNAG_0C06530), KNAG0L02020 (KNAG_0L02020).
1-Acyl-sn-glycero-3-phosphocholine => Phosphatidylcholine. Acyl-CoA + 1-Acyl-sn-glycero-3-phosphocholine <=> CoA + Phosphatidylcholine (R01318, EC 2.3.1.23). Catalysed by lysophospholipid acyltransferase: KNAG0M01010 (KNAG_0M01010).
1-Acyl-sn-glycero-3-phosphocholine => sn-Glycero-3-phosphocholine. 1-Acyl-sn-glycero-3-phosphocholine + H2O <=> sn-Glycero-3-phosphocholine + Fatty acid (R02746, EC 3.1.1.5). Catalysed by lysophospholipid hydrolase: KNAG0E03940 (KNAG_0E03940).
sn-Glycerol 3-phosphate <=> Glycerone phosphate. sn-Glycerol 3-phosphate + NAD+ <=> Glycerone phosphate + NADH + H+ (R00842, EC 1.1.1.8). Catalysed by glycerol-3-phosphate dehydrogenase (NAD+): KNAG0K01170 (KNAG_0K01170), KNAG0K01706 (KNAG_0K01706).
Acylglycerone phosphate => 1-Acyl-sn-glycerol 3-phosphate. 1-Acyl-sn-glycerol 3-phosphate + NADP+ <=> Acylglycerone phosphate + NADPH + H+ (R02756, EC 1.1.1.101). Catalysed by 1-acylglycerone phosphate reductase: KNAG0B06850 (KNAG_0B06850), KNAG0E01800 (KNAG_0E01800).
1-Acyl-sn-glycerol 3-phosphate => Phosphatidate. Phosphatidate + CoA <=> 1-Acyl-sn-glycerol 3-phosphate + Acyl-CoA (R02241, EC 2.3.1.51). Catalysed by lysophosphatidate acyltransferase: KNAG0D04270 (KNAG_0D04270); lysophospholipid acyltransferase: KNAG0M01010; TAG lipase / steryl ester hydrolase / phospholipase A2 / LPA acyltransferase: KNAG0C06530, KNAG0L02020; 1-acylglycerol-3-phosphate O-acyltransferase: KNAG0A07860 (KNAG_0A07860).
sn-Glycerol 3-phosphate <=> Glycerone phosphate. sn-Glycerol 3-phosphate + FAD <=> Glycerone phosphate + FADH2 (R00848, EC 1.1.5.3). Catalysed by glycerol-3-phosphate dehydrogenase: KNAG0L02190 (KNAG_0L02190).
sn-Glycerol 3-phosphate => 1-Acyl-sn-glycerol 3-phosphate. sn-Glycerol 3-phosphate + Acyl-CoA <=> 1-Acyl-sn-glycerol 3-phosphate + CoA (R00851, EC 2.3.1.15). Catalysed by glycerol-3-phosphate O-acyltransferase / dihydroxyacetone phosphate acyltransferase: KNAG0C02930 (KNAG_0C02930), KNAG0C06300 (KNAG_0C06300).
2-Acyl-sn-glycero-3-phosphocholine => sn-Glycero-3-phosphocholine. 2-Acyl-sn-glycero-3-phosphocholine + H2O <=> sn-Glycero-3-phosphocholine + Fatty acid (R02747, EC 3.1.1.5). Catalysed by lysophospholipid hydrolase: KNAG0E03940.
Phosphatidylethanolamine => Phosphatidate. Phosphatidylethanolamine + H2O <=> Ethanolamine + Phosphatidate (R02051, EC 3.1.4.4). Catalysed by phospholipase D1/2: KNAG0C01450.
Phosphatidylethanolamine => 1-Acyl-sn-glycero-3-phosphoethanolamine. Phosphatidylethanolamine + H2O <=> 1-Acyl-sn-glycero-3-phosphoethanolamine + Fatty acid (R02053, EC 3.1.1.4). Catalysed by TAG lipase / steryl ester hydrolase / phospholipase A2 / LPA acyltransferase: KNAG0C06530, KNAG0L02020.
1-Acyl-sn-glycero-3-phosphoethanolamine => sn-Glycero-3-phosphoethanolamine. 1-Acyl-sn-glycero-3-phosphoethanolamine + H2O <=> Fatty acid + sn-Glycero-3-phosphoethanolamine (R03416, EC 3.1.1.5). Catalysed by lysophospholipid hydrolase: KNAG0E03940.
1-Acyl-sn-glycero-3-phosphoethanolamine => Phosphatidylethanolamine. Phosphatidylethanolamine + CoA <=> 1-Acyl-sn-glycero-3-phosphoethanolamine + Acyl-CoA (R04480, EC 2.3.1.23). Catalysed by lysophospholipid acyltransferase: KNAG0M01010.
2-Acyl-sn-glycero-3-phosphoethanolamine => sn-Glycero-3-phosphoethanolamine. 2-Acyl-sn-glycero-3-phosphoethanolamine + H2O <=> Fatty acid + sn-Glycero-3-phosphoethanolamine (R03417, EC 3.1.1.5). Catalysed by lysophospholipid hydrolase: KNAG0E03940.
CDP-diacylglycerol => Phosphatidylglycerophosphate. CDP-diacylglycerol + sn-Glycerol 3-phosphate <=> CMP + Phosphatidylglycerophosphate (R01801, EC 2.7.8.5). Catalysed by CDP-diacylglycerol---glycerol-3-phosphate 3-phosphatidyltransferase: KNAG0I01160 (KNAG_0I01160).
Phosphatidylglycerophosphate => Phosphatidylglycerol. Phosphatidylglycerophosphate + H2O <=> Phosphatidylglycerol + Orthophosphate (R02029, EC 3.1.3.27). Catalysed by phosphatidylglycerophosphatase: KNAG0B04340 (KNAG_0B04340), KNAG0K00160 (KNAG_0K00160).
Phosphatidylglycerol => 1,2-Diacyl-sn-glycerol + 1,2-Diacyl-sn-glycerol. Phosphatidylglycerol + H2O <=> 1,2-Diacyl-sn-glycerol + sn-Glycerol 3-phosphate (R02027, EC 3.1.4.-). Catalysed by phosphatidylglycerol phospholipase C: KNAG0D01120 (KNAG_0D01120).
CDP-diacylglycerol + Phosphatidylglycerol => Cardiolipin. Phosphatidylglycerol + CDP-diacylglycerol <=> Cardiolipin + CMP (R02030, EC 2.7.8.41). Catalysed by cardiolipin synthase (CMP-forming): KNAG0B02760 (KNAG_0B02760).
Cardiolipin => Monolysocardiolipin. Cardiolipin + H2O <=> Monolysocardiolipin + Fatty acid (R09038, EC 3.1.1.-). Catalysed by cardiolipin-specific phospholipase: KNAG0B00950 (KNAG_0B00950).
Monolysocardiolipin => Cardiolipin. Acyl-CoA + Monolysocardiolipin <=> CoA + Cardiolipin (R09037, EC 2.3.1.-). Catalysed by monolysocardiolipin acyltransferase: KNAG0A07870 (KNAG_0A07870).
CDP-diacylglycerol => 1-Phosphatidyl-D-myo-inositol. CDP-diacylglycerol + myo-Inositol <=> CMP + 1-Phosphatidyl-D-myo-inositol (R01802, EC 2.7.8.11). Catalysed by CDP-diacylglycerol--inositol 3-phosphatidyltransferase: KNAG0A07630 (KNAG_0A07630).
1-Acylglycerophosphoinositol => 1-Phosphatidyl-D-myo-inositol. Acyl-CoA + 1-Acylglycerophosphoinositol <=> CoA + 1-Phosphatidyl-D-myo-inositol (R09034, EC 2.3.1.-). Catalysed by lysophospholipid acyltransferase: KNAG0M01010.
1-Acyl-sn-glycero-3-phosphoserine => Phosphatidylserine. Acyl-CoA + 1-Acyl-sn-glycero-3-phosphoserine <=> CoA + Phosphatidylserine (R09035, EC 2.3.1.-). Catalysed by lysophospholipid acyltransferase: KNAG0M01010.
1-Acyl-sn-glycero-3-phosphoglycerol => Phosphatidylglycerol. Acyl-CoA + 1-Acyl-sn-glycero-3-phosphoglycerol <=> CoA + Phosphatidylglycerol (R09036, EC 2.3.1.-). Catalysed by lysophospholipid acyltransferase: KNAG0M01010.

## Other genes on the map
KNAG0E00900 (KNAG_0E00900): hypothetical protein [K13333; EC 3.1.1.5]
KNAG0I01680 (KNAG_0I01680): hypothetical protein [K13333; EC 3.1.1.5]
KNAG0K00530 (KNAG_0K00530): hypothetical protein [K13333; EC 3.1.1.5]

The pathway described above: Glycerophospholipid metabolism - Huiozyma naganishii
KEGG pathway kng00564
Class: Metabolism > Lipid metabolism

## Modules complete in this genome
Phosphatidylcholine (PC) biosynthesis, choline => PC (M00090)
Phosphatidylcholine (PC) biosynthesis, PE => PC (M00091)
Phosphatidylethanolamine (PE) biosynthesis, ethanolamine => PE (M00092)
Phosphatidylethanolamine (PE) biosynthesis, PA => PS => PE (M00093)
